Organism: Trochodendron aralioides
Source: MapMan bin assignment (PLAZA 5.0)

Genes assigned to this bin (3):
- TAR636G3040
- TAR383G0267
- TAR625G1499

MapMan bin: RNA processing > pre-mRNA splicing > U1/U2/U4/U5-associated Sm accessory ribonucleoprotein complex > component Sm-F
Identifier: 16.2.2.6
Parent bin: RNA processing > pre-mRNA splicing > U1/U2/U4/U5-associated Sm accessory ribonucleoprotein complex
